A KEGG organism pathway
Organism: Diabrotica virgifera virgifera (western corn rootworm) (Eukaryotes > Animals > Insects > Coleoptera)
The steps and any description are KEGG's general ones. This genome's genes are matched to them by orthology.

[Reactions]
* Sulfate <=> Adenylyl sulfate. ATP + Sulfate <=> Diphosphate + Adenylyl sulfate (R00529, EC 2.7.7.4). Catalysed by 3'-phosphoadenosine 5'-phosphosulfate synthase: 114338143, 126892049.
* Adenylyl sulfate => 3'-Phosphoadenylyl sulfate. ATP + Adenylyl sulfate <=> ADP + 3'-Phosphoadenylyl sulfate (R00509, EC 2.7.1.25). Catalysed by 3'-phosphoadenosine 5'-phosphosulfate synthase: 114338143, 126892049.
* 3'-Phosphoadenylyl sulfate => Adenylyl sulfate. 3'-Phosphoadenylyl sulfate + H2O <=> Adenylyl sulfate + Orthophosphate (R00508, EC 3.1.3.7). Catalysed by 3'(2'), 5'-bisphosphate nucleotidase: 126886674; Golgi-resident PAP phosphatase: 114337277.
* Sulfite => Sulfate. Sulfite + Oxygen + H2O <=> Sulfate + Hydrogen peroxide (R00533, EC 1.8.3.1). Catalysed by sulfite oxidase: 114332354, 126884299.
* Hydrogen sulfide => S-Sulfanylglutathione. Hydrogen sulfide + Glutathione + Quinone <=> S-Sulfanylglutathione + Hydroquinone (R11929, EC 1.8.5.8). Catalysed by eukaryotic sulfide quinone oxidoreductase: Sqor (114327398).
* S-Sulfanylglutathione => Sulfite. S-Sulfanylglutathione + Oxygen + H2O <=> Glutathione + Sulfite (R08678, EC 1.13.11.18). Catalysed by sulfur dioxygenase: 114329705.
* Methanethiol => Hydrogen sulfide. Methanethiol + Oxygen + H2O <=> Hydrogen sulfide + Formaldehyde + Hydrogen peroxide (R01851, EC 1.8.3.4). Catalysed by methanethiol oxidase: 114327870.

Name of this pathway: Sulfur metabolism - Diabrotica virgifera virgifera (western corn rootworm)
KEGG pathway dvv00920
Class: Metabolism > Energy metabolism
